# Protein translocation > nucleus > nucleocytoplasmic transport > cargo receptor activities > import karyopherin (IMPA)

Organism: Oropetium thomaeum
Source: MapMan bin assignment (PLAZA 5.0)

Genes assigned to this bin (4):
Ot_Chr3_g07167, Ot_Chr3_gn34108, Ot_Chr5_g02994, Ot_Chr7_g10157

Identifier: 23.5.1.2.1
Parent bin: Protein translocation > nucleus > nucleocytoplasmic transport > cargo receptor activities
